Organism: Capsicum annuum
Source: MapMan bin assignment (PLAZA 5.0)

Factor (1):
CAN.G376.10

Subgroup 2 (2):
CAN.G1921.6, CAN.G48.17

Subgroup 3 (2):
CAN.G257.46, CAN.G536.17

Subgroup 4 (28):
CAN.G309.137, CAN.G134.156, CAN.G309.112, CAN.G1353.24, CAN.G134.153, CAN.G1353.28, CAN.G1353.2, CAN.G1579.29, CAN.G1353.15, CAN.G575.100, CAN.G575.106, CAN.G1703.13, CAN.G1579.11, CAN.G1353.14, CAN.G309.149, CAN.G134.148, CAN.G309.145, CAN.G1353.5, CAN.G1353.1, CAN.G309.95, CAN.G575.130, CAN.G134.158, CAN.G1816.1, CAN.G309.109, CAN.G2318.2,
CAN.G309.138, CAN.G309.117, CAN.G1579.12

Subgroup 5 (1):
CAN.G419.29

MapMan bin: RNA processing > pre-mRNA splicing > U2-type-intron-specific major spliceosome > U1 small nuclear ribonucleoprotein particle (snRNP) > accessory protein activities
Identifier: 16.2.1.1.5
Parent bin: RNA processing > pre-mRNA splicing > U2-type-intron-specific major spliceosome > U1 small nuclear ribonucleoprotein particle (snRNP)
Child terms with annotated genes: RNA processing > pre-mRNA splicing > U2-type-intron-specific major spliceosome > U1 small nuclear ribonucleoprotein particle (snRNP) > accessory protein activities > pre-mRNA splicing factor (RBM25) (1); RNA processing > pre-mRNA splicing > U2-type-intron-specific major spliceosome > U1 small nuclear ribonucleoprotein particle (snRNP) > accessory protein activities > pre-mRNA-processing protein (LUC7) (2); RNA processing > pre-mRNA splicing > U2-type-intron-specific major spliceosome > U1 small nuclear ribonucleoprotein particle (snRNP) > accessory protein activities > pre-mRNA-processing protein (PRP39) (2); RNA processing > pre-mRNA splicing > U2-type-intron-specific major spliceosome > U1 small nuclear ribonucleoprotein particle (snRNP) > accessory protein activities > pre-mRNA-processing protein (PRP40A/B) (28); RNA processing > pre-mRNA splicing > U2-type-intron-specific major spliceosome > U1 small nuclear ribonucleoprotein particle (snRNP) > accessory protein activities > pre-mRNA-processing protein (PRP40C) (1)
